Organism: Cicer arietinum ICC4958
Source: Carietinum_icc4958Cyc enzyme list, placed on PMN pathways by enzyme name (computationally predicted pathway/genome database)

Reaction steps:
1. a (5Z)-alkan-5-enoyl-CoA + dioxygen => a (2E,5Z)-alka-2,5-dienoyl-CoA + hydrogen peroxide (EC 1.3.3.6)
   enzyme: fatty-acyl coenzyme A oxidase, encoded by Ca_23315, Ca_20974, Ca_20975, Ca_21010
2. a (2E,5Z)-alka-2,5-dienoyl-CoA <=> a (3E,5Z)-alka-3,5-dienoyl-CoA (EC 5.3.3.8)
   no enzyme is linked to this step in the database
3. a (3E,5Z)-alka-3,5-dienoyl-CoA => a (2E,4E)-2,4-dienoyl-CoA (EC 5.3.3.21)
   enzyme: Delta3,5-Delta2,4-dienoyl-CoA isomerase, encoded by Ca_25019, Ca_11124
4. a (2E,4E)-2,4-dienoyl-CoA + NADPH => a (3E)-3-enoyl-CoA + NADP+ (EC 1.3.1.34)
   no enzyme is linked to this step in the database
5. a (3E)-3-enoyl-CoA <=> a (2E)-2-enoyl-CoA (EC 5.3.3.8)
   enzyme: enoyl-CoA isomerase, encoded by Ca_05679, Ca_19548, Ca_01860, Ca_27615, Ca_02699, Ca_10917, Ca_23053

Genes (13): Ca_23315, Ca_20974, Ca_20975, Ca_21010, Ca_25019, Ca_11124, Ca_05679, Ca_19548, Ca_01860, Ca_27615, Ca_02699, Ca_10917, Ca_23053

This is the pathway fatty acid beta-oxidation V (unsaturated, odd number, di-isomerase-dependent)

Identifier: PWY-6837
Pathway class: Fatty Acid Degradation
Linked pathways: a (2E)-2-enoyl-CoA -> fatty acid β-oxidation (peroxisome); a (5Z)-alkan-5-enoyl-CoA -> fatty acid β-oxidation (peroxisome)
Evidence in the reference record: computational

Summary (from the reference record of this pathway):
This is an alternative degradation route of fatty acids with cis-double bonds on odd-number carbons, for example, oleate, that was proposed after the identification of a delta3,5-delta2,4-dienoyl-CoA isomerase from yeast [PMID 10455114]. The physiological role of the yeast DCI1 however remains unclear since yeast mutants with a deletion in DCI1 showed no deficiency in utilization of oleate [PMID 10455114]. Later, this pathway was thought to be present in Arabidopsis based on the identification of the Arabidopsis DCI1 [PMID 16040662, 17434787]. No genetics data are available for the Arabidopsis DCI1 thus its physiological role in fatty acid degradation is still unclear. In this pathway, unsaturated fatty acids with cis-double bonds on odd-number carbons (i.e. a double bond on the 9th position in the case of oleate) are converted to cis-5-enoyl-CoA after two rounds of core beta oxidation cycle. Instead of continuing for another round of core beta-oxidation cycle which would yield cis-3-enoyl-CoA to enter fatty acid β-oxidation III (unsaturated, odd number), cis-5-enoyl-CoA once being oxidized to trans-2,cis-5-dienoyl-CoA exits the core beta oxidation. It is converted to trans-3,cis-5-dienoyl-CoA by delta3,delta2-enoyl-CoA isomerase. Trans-3,cis-5-dienoyl-CoA is then converted by the di-isomerase delta3,5-delta2,4-dienoyl-CoA isomerase to trans-2,trans-4-dienoyl-CoA. The latter is further converted to trans-3-enoyl-CoA by 2,4-dienoyl-CoA reductase. Finally, trans-3-enoyl-CoA is converted to trans-2-enoyl-CoA to reenter core beta oxidation for complete degradation.
